Organism: Candidatus Contubernalis alkalaceticus Z-7904, genome GCF_022558445.1 (Other_Bacillota); 1 of 25 orthologous groups of one pathway present.

- Fha1, Type VI secretion system component, contains N-terminal FHA domain (COG3456): HUE98_RS04750 (WP_241423503.1, 381 aa)
Not found in this genome: TssA (COG3515), TssB (COG3516), TssC (COG3517), TssD (COG3157), TssE (COG3518), TssF (COG3519), TssG (COG3520), TssI (COG3501), TssJ (COG3521), TssK (COG3522), TssL (COG3455), TssM (COG3523), TssN (COG6047), TssO (COG6048), PAAR (COG4104), TagF (COG3913), TagJ (COG4455), TagO (COG6040), Tai4 (COG6045), Tsi6 (COG6042), Tsi6 (COG6043), TsiV (COG6046), Tae4 (COG6044), VasL (COG6041)

Pathway or system: Type VI secretion system.
